D-gluconate degradation in Aspergillus candidus

Class: Carbohydrate acid metabolism. Proteins placed by automatic annotation (unreviewed entries).

Member: gluconokinase (EC 2.7.1.12). Genes: BDW47DRAFT_97264 (A0A2I2FPD2)
  D-gluconate + ATP = 6-phospho-D-gluconate + ADP + H(+) [RHEA:19433]
